Pathway: Starch and sucrose metabolism - Sulfurimonas paralvinellae
KEGG pathway spal00500
Organism: Sulfurimonas paralvinellae (Prokaryotes > Bacteria > Campylobacterota > Sulfurimonas)
Genes are placed on KEGG's reference pathway by orthology. The organism may not use every step.
Class: Metabolism > Carbohydrate metabolism

Reactions:
  D-Glucose 1-phosphate => UDP-glucose. UTP + D-Glucose 1-phosphate <=> Diphosphate + UDP-glucose (R00289, EC 2.7.7.9). Catalysed by UTP--glucose-1-phosphate uridylyltransferase: galU (FM071_07110).
  D-Glucose 1-phosphate <=> D-Glucose 6-phosphate (R08639, EC 5.4.2.2). Catalysed by phosphomannomutase / phosphoglucomutase: FM071_02520.
  D-Glucose 6-phosphate <=> D-Fructose 6-phosphate (R00771, EC 5.3.1.9). Catalysed by glucose-6-phosphate isomerase: FM071_07105.
